Pathway: Pinene, camphor and geraniol degradation - Bacillus cabrialesii
KEGG pathway bcab00907
Organism: Bacillus cabrialesii (Prokaryotes > Bacteria > Bacilli > Bacillus)
Projected from a reference pathway through KEGG orthologs, so not all of it need apply to this organism.
Class: Metabolism > Metabolism of terpenoids and polyketides

[Reactions]
3-Hydroxy-3-(4-methylpent-3-en-1-yl)glutaryl-CoA => 7-Methyl-3-oxo-6-octenoyl-CoA. 3-Hydroxy-3-(4-methylpent-3-en-1-yl)glutaryl-CoA <=> 7-Methyl-3-oxo-6-octenoyl-CoA + Acetate (R08090, EC 4.1.3.4). Catalysed by hydroxymethylglutaryl-CoA lyase: ldeG (EFK13_10065).
7-Methyl-3-oxo-6-octenoyl-CoA => 5-Methylhex-4-enoyl-CoA. 7-Methyl-3-oxo-6-octenoyl-CoA + CoA <=> 5-Methylhex-4-enoyl-CoA + Acetyl-CoA (R08091, EC 2.3.1.16). Catalysed by acetyl-CoA acyltransferase: EFK13_16835.
5-Methyl-3-oxo-4-hexenoyl-CoA => 3-Methylcrotonyl-CoA. 5-Methyl-3-oxo-4-hexenoyl-CoA + CoA <=> 3-Methylcrotonyl-CoA + Acetyl-CoA (R08095, EC 2.3.1.16). Catalysed by acetyl-CoA acyltransferase: EFK13_16835.
